MapMan bin: RNA processing > RNA homeostasis > non-canonical RNA decapping and decay > decapping nuclease (DXO1)
Species: Glycine max
Database: MapMan bin assignment (MapMan store resource 533)
Identifier: 16.4.4.1
Parent bin: RNA processing > RNA homeostasis > non-canonical RNA decapping and decay

Genes assigned to this bin (3):
- LOC100778656 (NAD-capped RNA hydrolase DXO1)
- LOC100798780 (NAD-capped RNA hydrolase DXO1)
- glyma.01g203900
